Organism: Hordeum vulgare
Source: MapMan bin assignment (PLAZA 5.0)

EXO9 core (11):
Horvu_MOREX_1H01G555100, Horvu_MOREX_2H01G187400, Horvu_MOREX_3H01G352500, Horvu_MOREX_4H01G081200, Horvu_MOREX_5H01G524100, Horvu_MOREX_5H01G741100, Horvu_MOREX_6H01G179300, Horvu_MOREX_6H01G185700, Horvu_MOREX_7H01G215200, Horvu_MOREX_7H01G411800, Horvu_MOREX_7H01G624400

Associated co-factor activities (19):
Horvu_MOREX_1H01G228600, Horvu_MOREX_1H01G338100, Horvu_MOREX_1H01G414800, Horvu_MOREX_1H01G565300, Horvu_MOREX_2H01G185500, Horvu_MOREX_2H01G312100, Horvu_MOREX_2H01G631400, Horvu_MOREX_2H01G742900, Horvu_MOREX_3H01G102900, Horvu_MOREX_3H01G364100, Horvu_MOREX_3H01G500300, Horvu_MOREX_4H01G000900, Horvu_MOREX_4H01G127000, Horvu_MOREX_4H01G207200, Horvu_MOREX_4H01G420300, Horvu_MOREX_4H01G489200, Horvu_MOREX_6H01G172600, Horvu_MOREX_7H01G008200, Horvu_MOREX_7H01G704400

MapMan bin: RNA processing > RNA surveillance > exosome complex
Identifier: 16.4.1
Parent bin: RNA processing > RNA surveillance
Child terms with annotated genes: RNA processing > RNA surveillance > exosome complex > EXO9 core complex (11); RNA processing > RNA surveillance > exosome complex > associated co-factor activities (19)
